EMBL GEMs Maribacter arcticus DSM 23546: Methylglyoxal Metabolism
Organism: Maribacter arcticus DSM 23546
4 reactions and 6 genes.
The model file names no subsystems; reactions are grouped by the subsystem or pathway that their identifiers have in BiGG, VMH, KEGG or MetaCyc, so a group may be only a fragment of its pathway.

1. Methylglyoxal synthase, EC 4.2.3.3
   Dihydroxyacetone phosphate -> Methylglyoxal + Phosphate  (cytosol)
   Genes: WP_079511476.1 (can also be spontaneous)

2. Aldose reductase (methylglyoxal), EC 1.1.1.-
   H+ + Methylglyoxal + NADPH -> Acetol + NADP+  (cytosol)
   Genes: WP_079510467.1 or WP_079511362.1

3. Lactoylglutathione lyase, EC 4.4.1.5
   Reduced glutathione + Methylglyoxal -> (R)-S-Lactoylglutathione  (cytosol)
   Genes: WP_079511902.1

4. Hydroxyacylglutathione hydrolase, EC 3.1.2.6
   H2O + (R)-S-Lactoylglutathione -> Reduced glutathione + H+ + D-Lactate  (cytosol)
   Genes: WP_079510443.1 or WP_079512872.1